Organism: Vidua chalybeata. Proteins placed by automatic annotation (unreviewed entries).

Sub-pathway: L-methionine from L-homocysteine (MetH route)
Step 1 of 1: methionine synthase (EC 2.1.1.13). Genes: Mtr_0 (VIDCHA_R06348, A0A851KBR1)
  (6S)-5-methyl-5,6,7,8-tetrahydrofolate + L-homocysteine = (6S)-5,6,7,8-tetrahydrofolate + L-methionine [RHEA:11172]

Not placed at a step:
Other members. Genes: Bhmt (VIDCHA_R05857, A0A851K1I2)

Pathway: L-methionine biosynthesis via de novo pathway (amino-acid biosynthesis) in Vidua chalybeata.
